Organism: Populus trichocarpa
Source: PlantRegMap
Method: promoter scan with the factor's binding motif, no further support

Genes with the motif in their promoter (502):
Potri.003G119400, Potri.009G014500, Potri.009G074000, Potri.012G079500, Potri.011G126800, Potri.T061100, Potri.015G002600, Potri.003G113800, Potri.012G140900, Potri.013G027700, Potri.T180800, Potri.009G070300, Potri.009G133300, Potri.016G114500, Potri.013G143900, Potri.009G132600, Potri.012G023800, Potri.006G035700, Potri.010G160800, Potri.018G144600, Potri.006G090800, Potri.011G045200, Potri.001G286600, Potri.015G043900, Potri.011G125200,
Potri.002G219700, Potri.001G004100, Potri.018G140600, Potri.010G117900, Potri.012G144100, Potri.015G003200, Potri.004G133600, Potri.013G056400, Potri.016G106400, Potri.019G122800, Potri.008G105300, Potri.009G103800, Potri.010G080300, Potri.010G130300, Potri.003G057100, Potri.009G014000, Potri.015G053000, Potri.010G045000, Potri.012G018600, Potri.008G024900, Potri.001G112800, Potri.012G006300, Potri.T045200, Potri.009G007900, Potri.001G292000,
Potri.018G013500, Potri.002G142200, Potri.001G373300, Potri.001G000200, Potri.011G154600, Potri.016G102800, Potri.011G169100, Potri.004G168400, Potri.012G006100, Potri.014G108300, Potri.011G158000, Potri.018G119200, Potri.015G003100, Potri.010G061500, Potri.006G066600, Potri.005G033800, Potri.004G067000, Potri.013G018100, Potri.014G169300, Potri.002G206600, Potri.014G044500, Potri.001G017600, Potri.006G081600, Potri.015G080200, Potri.014G127500,
Potri.014G024400, Potri.T181200, Potri.001G220300, Potri.010G004400, Potri.010G200900, Potri.002G255400, Potri.004G146200, Potri.004G167700, Potri.012G079900, Potri.001G097900, Potri.014G115000, Potri.001G249500, Potri.003G049700, Potri.003G097900, Potri.009G148800, Potri.008G045300, Potri.001G164600, Potri.003G169100, Potri.011G076400, Potri.017G003900, Potri.018G060000, Potri.019G065700, Potri.016G079600, Potri.004G053500, Potri.001G438300,
Potri.015G139800, Potri.019G088600, Potri.013G106500, Potri.019G121200, Potri.014G084800, Potri.014G160200, Potri.007G033900, Potri.014G154400, Potri.003G208200, Potri.014G032800, Potri.008G060500, Potri.T180400, Potri.018G144800, Potri.001G449600, Potri.018G070700, Potri.009G012200, Potri.010G088800, Potri.002G138700, Potri.001G361500, Potri.006G122900, Potri.014G075500, Potri.T021700, Potri.008G187300, Potri.002G184700, Potri.017G040800,
Potri.011G067300, Potri.008G125900, Potri.009G006200, Potri.002G057700, Potri.008G163200, Potri.006G247700, Potri.008G218000, Potri.006G067400, Potri.019G088700, Potri.004G215300, Potri.001G407000, Potri.002G177300, Potri.014G085600, Potri.011G166700, Potri.006G145800, Potri.008G022100, Potri.001G278200, Potri.015G085200, Potri.006G198100, Potri.008G122500, Potri.010G026700, Potri.008G096700, Potri.009G015400, Potri.002G169600, Potri.001G232200,
Potri.T116100, Potri.001G216200, Potri.001G275700, Potri.009G118100, Potri.001G173500, Potri.T161800, Potri.018G119900, Potri.013G029800, Potri.004G141100, Potri.001G058800, Potri.005G079200, Potri.005G008200, Potri.008G146300, Potri.010G177700, Potri.016G018900, Potri.014G059800, Potri.004G181100, Potri.012G108700, Potri.009G129600, Potri.009G013400, Potri.014G183700, Potri.014G061000, Potri.009G056700, Potri.018G098000, Potri.002G111000,
Potri.016G087100, Potri.014G169200, Potri.014G126100, Potri.004G213500, Potri.019G120900, Potri.001G156100, Potri.010G195000, Potri.018G111800, Potri.T115200, Potri.019G093000, Potri.008G092700, Potri.008G217700, Potri.018G085700, Potri.013G025600, Potri.001G176400, Potri.001G146800, Potri.015G105900, Potri.003G209400, Potri.006G155500, Potri.016G076000, Potri.006G214800, Potri.T063000, Potri.002G135900, Potri.018G115800, Potri.001G393000,
Potri.001G150500, Potri.015G039800, Potri.T093800, Potri.010G106700, Potri.015G089200, Potri.014G163000, Potri.015G019200, Potri.007G076700, Potri.010G099800, Potri.002G118900, Potri.T045500, Potri.004G129500, Potri.005G201800, Potri.015G092600, Potri.008G150100, Potri.012G082100, Potri.017G144400, Potri.019G088800, Potri.003G117000, Potri.005G097900, Potri.001G398000, Potri.017G069800, Potri.016G044500, Potri.001G466100, Potri.006G218200,
Potri.016G140300, Potri.013G009500, Potri.017G016000, Potri.005G081300, Potri.004G187600, Potri.011G105800, Potri.010G206400, Potri.009G140500, Potri.008G120100, Potri.005G000300, Potri.009G148300, Potri.006G164600, Potri.001G044800, Potri.003G054600, Potri.017G131600, Potri.004G064800, Potri.011G026100, Potri.011G123400, Potri.010G045600, Potri.014G063300, Potri.002G022300, Potri.T119300, Potri.011G154500, Potri.004G017600, Potri.002G169400,
Potri.008G020200, Potri.019G123100, Potri.004G210600, Potri.010G026200, Potri.001G085200, Potri.018G150200, Potri.004G030700, Potri.017G120200, Potri.001G066300, Potri.005G200400, Potri.009G001400, Potri.009G161900, Potri.014G056600, Potri.013G139300, Potri.017G074800, Potri.009G138900, Potri.014G117600, Potri.008G020100, Potri.018G057800, Potri.016G113200, Potri.005G087000, Potri.013G023200, Potri.001G375700, Potri.009G054500, Potri.003G172100,
Potri.001G195100, Potri.016G072800, Potri.T144300, Potri.005G110900, Potri.002G112300, Potri.T079800, Potri.002G140600, Potri.013G110800, Potri.008G012700, Potri.012G038300, Potri.010G195400, Potri.014G145500, Potri.015G022200, Potri.011G085900, Potri.002G053700, Potri.003G224000, Potri.015G100200, Potri.006G184000, Potri.018G132100, Potri.007G025000, Potri.006G184400, Potri.006G273000, Potri.006G066800, Potri.016G057900, Potri.018G090600,
Potri.005G185600, Potri.006G026900, Potri.006G193700, Potri.006G261300, Potri.003G054300, Potri.014G009900, Potri.010G198300, Potri.007G126400, Potri.016G098700, Potri.018G068100, Potri.002G190800, Potri.005G121200, Potri.T021800, Potri.007G117400, Potri.008G206500, Potri.004G217300, Potri.012G090600, Potri.001G157600, Potri.009G096200, Potri.005G031300, Potri.007G142800, Potri.005G234200, Potri.010G198200, Potri.001G051600, Potri.001G059700,
Potri.001G053500, Potri.017G064100, Potri.006G264300, Potri.014G005000, Potri.006G204100, Potri.005G071900, Potri.T055200, Potri.005G030800, Potri.002G120600, Potri.005G058400, Potri.004G021500, Potri.010G106400, Potri.009G129700, Potri.005G010000, Potri.017G042700, Potri.001G127800, Potri.004G064900, Potri.012G011700, Potri.T019600, Potri.012G036000, Potri.009G099800, Potri.006G123200, Potri.019G119900, Potri.001G153700, Potri.017G000900,
Potri.005G165300, Potri.005G183300, Potri.018G050900, Potri.012G105900, Potri.018G056300, Potri.014G091400, Potri.008G034400, Potri.002G239500, Potri.011G011100, Potri.010G161800, Potri.010G069000, Potri.001G246900, Potri.014G119800, Potri.002G117300, Potri.001G256600, Potri.013G055100, Potri.009G107600, Potri.010G050500, Potri.001G338400, Potri.014G108600, Potri.008G046100, Potri.017G106900, Potri.010G087900, Potri.004G057700, Potri.006G083400,
Potri.003G129900, Potri.015G041000, Potri.017G102900, Potri.018G069700, Potri.014G037300, Potri.014G036600, Potri.007G130600, Potri.004G053800, Potri.019G036500, Potri.015G040600, Potri.017G070500, Potri.001G215500, Potri.007G088400, Potri.001G171500, Potri.011G096500, Potri.001G072300, Potri.017G139900, Potri.017G064800, Potri.015G072800, Potri.T041800, Potri.008G109300, Potri.010G066600, Potri.002G227900, Potri.015G040400, Potri.002G112400,
Potri.018G062800, Potri.001G357700, Potri.003G078900, Potri.005G141000, Potri.012G095100, Potri.002G184200, Potri.001G384400, Potri.019G029100, Potri.006G066200, Potri.002G136000, Potri.005G213800, Potri.009G013500, Potri.002G155300, Potri.001G105900, Potri.001G405100, Potri.005G079800, Potri.002G227500, Potri.005G045500, Potri.003G024200, Potri.015G017400, Potri.006G064500, Potri.004G028100, Potri.T022400, Potri.003G159600, Potri.002G042800,
Potri.009G073100, Potri.018G090200, Potri.008G040700, Potri.005G072500, Potri.T023900, Potri.002G123300, Potri.007G131200, Potri.001G344500, Potri.018G136900, Potri.002G005900, Potri.012G057500, Potri.001G404800, Potri.001G120700, Potri.017G154200, Potri.015G045300, Potri.001G263400, Potri.003G106600, Potri.001G231600, Potri.011G002500, Potri.013G037900, Potri.001G360400, Potri.001G333600, Potri.005G046300, Potri.T167400, Potri.008G172300,
Potri.010G186200, Potri.001G214500, Potri.015G036800, Potri.012G048100, Potri.011G046300, Potri.015G077900, Potri.016G006700, Potri.012G059800, Potri.013G034900, Potri.002G187500, Potri.016G032900, Potri.015G057200, Potri.007G021000, Potri.017G042000, Potri.001G250700, Potri.016G004500, Potri.019G094100, Potri.001G367800, Potri.001G174900, Potri.019G130700, Potri.005G257800, Potri.001G265100, Potri.006G254000, Potri.010G106500, Potri.005G178600,
Potri.013G024000, Potri.001G253000, Potri.019G049500, Potri.003G220000, Potri.010G090800, Potri.005G026200, Potri.002G216600, Potri.001G091500, Potri.014G068700, Potri.008G195900, Potri.017G003300, Potri.005G031700, Potri.018G042900, Potri.007G123300, Potri.017G071100, Potri.005G114000, Potri.008G139800, Potri.T000500, Potri.001G398200, Potri.018G088700, Potri.005G082800, Potri.002G144100, Potri.004G206900, Potri.004G143200, Potri.001G231000,
Potri.003G215000, Potri.008G109200

Regulon: Potri.009G053900 targets
